Naphthalene degradation in Klebsiella aerogenes G7
Subsystem of AGORA2 Klebsiella aerogenes G7, a genome-scale metabolic model of Klebsiella aerogenes G7, version 2.01. It holds 3 reactions and 1 gene.
Reactions are grouped by the subsystem they have in other AGORA2 strains.

reaction | equation | compartment | EC | gene rule | PMID
salicylate,NADH:oxygen oxidoreductase | 4-Hydroxymethylsalicylate + 2 H+ + NADH + O2 => 4-Hydroxymethylcatechol + CO2 + H2O + NAD+ | cytoplasm | 1.14.13.1 | Klebsiella_aerogenes_G7__.RAST.CDS.1461 | -
salicylate,NADH:oxygen oxidoreductase | 2 H+ + m-Cresotic acid + NADH + O2 => 4-Methylcatechol + CO2 + H2O + NAD+ | cytoplasm | 1.14.13.1 | Klebsiella_aerogenes_G7__.RAST.CDS.1461 | -
salicylate,NADH:oxygen oxidoreductase | 3-Methylsalicylate + 2 H+ + NADH + O2 => 3-Methylcatechol + CO2 + H2O + NAD+ | cytoplasm | 1.14.13.1 | Klebsiella_aerogenes_G7__.RAST.CDS.1461 | -